Organism: Zea mays Ki3
Source: MaizeGDB_E2P2_Ki3 E2P2 pathway table (computationally predicted pathway/genome database)

Reactions in order:
1. aldehydo-D-ribose 5-phosphate + D-glyceraldehyde 3-phosphate + L-glutamine => H+ + pyridoxal 5'-phosphate + L-glutamate + phosphate + 3 H2O (EC 4.3.3.6)
   enzyme: pyridoxal 5'-phosphate synthase (glutamine hydrolyzing), encoded by Zm00029ab121490, Zm00029ab216480, Zm00029ab312600

Genes (3): Zm00029ab121490, Zm00029ab216480, Zm00029ab312600

This is the pathway pyridoxal 5'-phosphate biosynthesis II

Identifier: PWY-6466
Synonyms: vitamin B6 biosynthesis
Pathway class: Vitamin B6 Biosynthesis
Linked pathways: pyridoxal 5'-phosphate -> 4-amino-2-methyl-5-diphosphomethylpyrimidine biosynthesis II; D-glyceraldehyde 3-phosphate -> Glycolysis; D-ribose 5-phosphate -> pentose phosphate pathway (non-oxidative branch); L-glutamine -> L-glutamine biosynthesis I
Evidence in the reference record: experimental
References: PMID 20919991, 15771487, 16157873, 19523954, 14764090, 12271461, 12649274, 9791124

Summary (from the reference record of this pathway):
Pyridoxal-5'-phosphate (PLP, vitamin B6) is an essential cofactor in all living systems [PMID 7748903]. It plays an important role in amino acid and carbohydrate metabolism and has also been implicated in singlet oxygen resistance [PMID 11701851]. Some anaerobic bacteria, such as E. coli, synthsize pyridoxal 5'-phosphate from D-erythrose-4-phosphate and 1-deoxy-D-xylulose 5-phosphate in a multistep pathway, as described in pyridoxal 5'-phosphate biosynthesis I in MetaCyc. However, most bacteria, as well as archaebacteria, fungi, and plants synthesize PLP in a single complex reaction, as described in here. The reaction is catalyzed by the pyridoxal 5'-phosphate synthase complex, a dimeric complex that includes two different subunits [PMID 16030023]. The glutamine hydrolase subunit (encoded by pdxT) catalyzes the hydrolysis of L-glutamine, producing L-glutamate and ammonia [PMID 14585832]. The ammonia is not released from the enzyme - instead, it is channeled to the active site of the synthase subunit (pdxS) by a 100Å tunnel. The synthase subunit (Pdx1, pdxS) condenses the ammonium with D-ribose-5-phosphate and D-glyceraldehyde-3-phosphate in a complex series of reactions and produces pyridoxal 5'-phosphate [PMID 18271580]. The purified proteins have been used in vitro in a reconstituted system [PMID 15771487], and a detailed model for the enzyme's mechanism has been suggested [PMID 17189272, 18271580, 18260082, 18516049].
